Pathway: Sphingolipid metabolism - Niabella insulamsoli
KEGG pathway nij00600
Organism: Niabella insulamsoli (Prokaryotes > Bacteria > Bacteroidota > Niabella)
The steps and any description are KEGG's general ones. This genome's genes are matched to them by orthology.
Only part of this genome's gene assignments is listed here.
Class: Metabolism > Lipid metabolism

Reactions:
- Digalactosylceramide => Galactosylceramide. Digalactosylceramide + H2O <=> Galactosylceramide + D-Galactose (R04019, EC 3.2.1.22). Catalysed by alpha-galactosidase: ABDK00_010370.
- Lactosylceramide => Glucosylceramide. Lactosylceramide + H2O <=> Glucosylceramide + D-Galactose (R03355, EC 3.2.1.23). Catalysed by beta-galactosidase: ABDK00_009275, ABDK00_011530.
- GM4 => Galactosylceramide. Galactosylceramide + N-Acetylneuraminate <=> GM4 + H2O (R04018, EC 3.2.1.18). Catalysed by sialidase-1: ABDK00_012490, ABDK00_012495, ABDK00_012520, ABDK00_012555.
- alpha-D-Galactosyl-(1->4)-beta-D-galactosyl-(1->4)-beta-D-glucosyl-(1<->1)-ceramide => Lactosylceramide. alpha-D-Galactosyl-(1->4)-beta-D-galactosyl-(1->4)-beta-D-glucosyl-(1<->1)-ceramide + H2O <=> D-Galactose + Lactosylceramide (R03618, EC 3.2.1.22). Catalysed by alpha-galactosidase: ABDK00_010370.
- GM3 => Lactosylceramide. Lactosylceramide + N-Acetylneuraminate <=> GM3 + H2O (R03491, EC 3.2.1.18). Catalysed by sialidase-1: ABDK00_012490, ABDK00_012495, ABDK00_012520, ABDK00_012555.
